MapMan bin: Lipid metabolism > sphingolipid metabolism > sphingolipid phosphorylation > long-chain base phosphate metabolism > sphingosine-1-phosphate lyase (DPL1)
Species: Lotus japonicus
Database: MapMan bin assignment (MapMan store resource 543)
Identifier: 5.4.5.3.4
Parent bin: Lipid metabolism > sphingolipid metabolism > sphingolipid phosphorylation > long-chain base phosphate metabolism

Genes assigned to this bin (1):
- lotjagi1g1v0531300
